Regulon: Prupe.2G023100 targets
Species: Prunus persica
Database: PlantRegMap
Method: promoter motif matches that lie in conserved elements or pass the FunTFBS conservation filter

Targets with a functional binding site (FunTFBS) (16):
Prupe.8G230700, Prupe.4G149300, Prupe.3G273900, Prupe.1G190200, Prupe.7G126400, Prupe.5G118000, Prupe.3G202900, Prupe.4G099200, Prupe.8G170600, Prupe.3G055900, Prupe.1G575800, Prupe.1G526600, Prupe.7G061800, Prupe.2G289000, Prupe.7G271100, Prupe.3G174700

Targets with a motif in a conserved element (54):
Prupe.1G069800, Prupe.1G078400, Prupe.1G133200, Prupe.1G138300, Prupe.1G426600, Prupe.1G465000, Prupe.1G480100, Prupe.1G549600, Prupe.2G080400, Prupe.2G250600, Prupe.2G291900, Prupe.2G320500, Prupe.3G002600, Prupe.3G014600, Prupe.3G041300, Prupe.3G047700, Prupe.3G115700, Prupe.3G156100, Prupe.3G200100, Prupe.3G231300, Prupe.3G231700, Prupe.4G002500, Prupe.4G016800, Prupe.4G036700, Prupe.4G065100,
Prupe.4G069000, Prupe.4G125700, Prupe.4G137900, Prupe.4G138000, Prupe.4G155800, Prupe.4G180600, Prupe.4G181200, Prupe.4G248800, Prupe.4G271500, Prupe.5G036800, Prupe.5G087500, Prupe.5G120300, Prupe.5G169800, Prupe.6G028200, Prupe.6G031700, Prupe.6G061700, Prupe.6G097500, Prupe.6G183200, Prupe.6G236500, Prupe.6G286100, Prupe.6G307000, Prupe.7G019800, Prupe.7G061700, Prupe.7G076600, Prupe.7G164100,
Prupe.7G218500, Prupe.7G270200, Prupe.8G137500, Prupe.8G166900
